Protein lipoylation via endogenous pathway in Tamaricihabitans halophyticus

Class: Protein modification. Proteins placed by automatic annotation (unreviewed entries).

Sub-pathway: protein N(6)-(lipoyl)lysine from octanoyl-[acyl-carrier-protein]
Step 1 of 2: lipoyl(octanoyl) transferase (EC 2.3.1.181). Genes: lipB (EV191_102287, A0A4R2R6U6)
  octanoyl-[ACP] + L-lysyl-[protein] = N(6)-octanoyl-L-lysyl-[protein] + holo-[ACP] + H(+) [RHEA:17665]
Step 2 of 2: lipoyl synthase (EC 2.8.1.8). Genes: lipA (EV191_102283, A0A4R2R663)
  [[Fe-S] cluster scaffold protein carrying a second [4Fe-4S](2+) cluster] + N(6)-octanoyl-L-lysyl-[protein] + 2 oxidized [2Fe-2S]-[ferredoxin] + 2 S-adenosyl-L-methionine + 4 H(+) = [[Fe-S] cluster scaffold protein] + N(6)-[(R)-dihydrolipoyl]-L-lysyl-[protein] + 4 Fe(3+) + 2 hydrogen sulfide + 2 5'-deoxyadenosine + 2 L-methionine + 2 reduced [2Fe-2S]-[ferredoxin] [RHEA:16585]
